MapMan bin: Cellular respiration > glycolysis > cytosolic glycolysis > phosphoglycerate kinase
Species: Elaeis guineensis
Database: MapMan bin assignment (PLAZA 5.0)
Identifier: 2.1.1.5
Parent bin: Cellular respiration > glycolysis > cytosolic glycolysis

Genes assigned to this bin (3):
- p5.00_sc00010_p0129
- p5.00_sc00072_p0064
- p5.00_sc00072_p0066
